Pathway: Two-component system - Nocardioides aromaticivorans
KEGG pathway naro02020
Organism: Nocardioides aromaticivorans (Prokaryotes > Bacteria > Actinomycetota > Nocardioides)
Genes are placed on KEGG's reference pathway by orthology. The organism may not use every step.
Class: Environmental Information Processing > Signal transduction

## Interactions and regulation (reference wiring, genes placed by orthology)
- Key: -> activation, -| inhibition, => induced expression, =| repressed expression, --- binding, -+- dissociation, ..> indirect effect, -/- lost interaction, ... state change.
- Orthophosphate is linked to CFH99_20395 [senX3] (relation type not given)
- CFH99_20395 [senX3] -> CFH99_20400 [regX3] (phosphorylation)
- CFH99_20400 [regX3] => pstS/CFH99_10925 [pstS]/CFH99_19365 [pstS]; CFH99_20395 [senX3]
- Potassium cation -> CFH99_24000 [kdpD]
- CFH99_24000 [kdpD] -> CFH99_24005 [kdpE] (phosphorylation)
- CFH99_16330 [desK] -> CFH99_16325 [desR] (phosphorylation)
- CFH99_01720 [mprB] -> CFH99_01725 [mprA]/CFH99_17325 [mprA] (phosphorylation)
- CFH99_01725 [mprA]/CFH99_17325 [mprA] => CFH99_08615 [pepD]/CFH99_08740 [pepD]/CFH99_19670 [pepD]
- CO is linked to CFH99_05190 [devS]/CFH99_15230 [devS] (relation type not given)
- CFH99_05190 [devS]/CFH99_15230 [devS] -> CFH99_05420 [devR]/CFH99_15240 [devR] (phosphorylation)
- Nitric oxide is linked to CFH99_05190 [devS]/CFH99_15230 [devS] (relation type not given)
- CFH99_18185 [mtrB] -> CFH99_18190 [mtrA] (phosphorylation)
- CFH99_18190 [mtrA] => CFH99_00005 [dnaA]
- CFH99_17125 [glnD] -> CFH99_17130 [glnB]/CFH99_17140 [glnB]
- the complex of CFH99_05405 [cheA] + CFH99_05415 [mcp] + CFH99_05410 [cheW] -> CFH99_05325 [cheY]/CFH99_05335 [cheY]; CFH99_05345 [cheB] (phosphorylation)
- CFH99_05345 [cheB] -| CFH99_05415 [mcp] (demethylation)
- CFH99_05340 [cheR] -> CFH99_05415 [mcp] (methylation)
- CFH99_24335 [vanSAc] -> CFH99_24340 [vanRAc] (phosphorylation)
- CFH99_24340 [vanRAc] => vanB; CFH99_00260 [vanH]

## Genes
- CFH99_05670: alkaline phosphatase [K01113; EC 3.1.3.1]
- CFH99_16485: alkaline phosphatase [K01113; EC 3.1.3.1]
- CFH99_20395: two-component sensor histidine kinase [K07768; EC 2.7.13.3]
- CFH99_20400: DNA-binding response regulator [K07776]
- CFH99_10925: phosphate ABC transporter substrate-binding protein [K02040]
- CFH99_19365: phosphate ABC transporter substrate-binding protein [K02040]
- pstS (CFH99_20825): phosphate ABC transporter substrate-binding protein PstS [K02040]
- CFH99_05365: flagellin [K02406]
- CFH99_05370: FliA/WhiG family RNA polymerase sigma factor [K02405]
- CFH99_05250: motility protein A [K02556]
- CFH99_24000: sensor histidine kinase [K07646; EC 2.7.13.3]
- CFH99_24005: DNA-binding response regulator [K07667]
- CFH99_04730: hypothetical protein [K07793]
- CFH99_07525: tripartite tricarboxylate transporter TctA [K07793]
- CFH99_07530: hypothetical protein [K07794]
- CFH99_04725: hypothetical protein [K07795]
- CFH99_07535: C4-dicarboxylate ABC transporter substrate-binding protein [K07795]
- CFH99_13095: heme A synthase [K02259; EC 1.17.99.9]
- CFH99_01720: two-component sensor histidine kinase [K07653; EC 2.7.13.3]
- CFH99_01725: DNA-binding response regulator [K07669]
- CFH99_17325: DNA-binding response regulator [K07669]
- CFH99_08615: peptidase S1 [K08372; EC 3.4.21.-]
- CFH99_08740: hypothetical protein [K08372; EC 3.4.21.-]
- CFH99_19670: trypsin [K08372; EC 3.4.21.-]
- CFH99_18185: two-component sensor histidine kinase [K07654; EC 2.7.13.3]
- CFH99_18190: DNA-binding response regulator [K07670]
- CFH99_00005: chromosomal replication initiation protein DnaA [K02313]
- CFH99_24335: two-component sensor histidine kinase [K18351; EC 2.7.13.3]
- CFH99_24340: DNA-binding response regulator [K18352]
- vanB (CFH99_00255): D-alanine--(R)-lactate ligase [K15739; EC 6.1.2.1]
- CFH99_00260: lactate dehydrogenase [K18347; EC 1.1.1.-]
- CFH99_21495: CoA ester lyase [K01644; EC 4.1.3.34]
- CFH99_24555: CoA ester lyase [K01644; EC 4.1.3.34]
- CFH99_02250: NAD-dependent malic enzyme [K00027; EC 1.1.1.38]
- CFH99_08055: NAD-dependent malic enzyme [K00027; EC 1.1.1.38]
- CFH99_09650: NAD-dependent malic enzyme [K00027; EC 1.1.1.38]
- CFH99_21440: sensor histidine kinase [K07675; EC 2.7.13.3]
- CFH99_08980: DNA-binding response regulator [K07689]
- csrA (CFH99_05395): carbon storage regulator [K03563]
- CFH99_16330: histidine kinase [K07778; EC 2.7.13.3]
- CFH99_16325: DNA-binding response regulator [K07693]
- CFH99_05190: ATPase [K07682; EC 2.7.13.3]
- CFH99_15230: diguanylate cyclase [K07682; EC 2.7.13.3]
- CFH99_05420: DNA-binding response regulator [K07695]
- CFH99_15240: DNA-binding response regulator [K07695]
- CFH99_00355: hypothetical protein [K02651]
- CFH99_07285: hypothetical protein [K02651]
- CFH99_10400: hypothetical protein [K02651]
- CFH99_10405: Flp family type IVb pilin [K02651]
- cpaB (CFH99_10440): Flp pilus assembly protein CpaB [K02279]
- CFH99_10435: chromosome partitioning protein [K02282]
- CFH99_00340: secretion protein [K02283; EC 7.4.2.8]
- CFH99_01920: pilus assembly protein CpaF [K02283; EC 7.4.2.8]
- CFH99_07270: pilus assembly protein CpaF [K02283; EC 7.4.2.8]
- CFH99_10430: pilus assembly protein CpaF [K02283; EC 7.4.2.8]
- CFH99_00345: hypothetical protein [K12510]
- CFH99_01925: type II secretion system protein [K12510]
- CFH99_07275: type II secretion system protein F [K12510]
- CFH99_10425: hypothetical protein [K12510]
- CFH99_00350: hypothetical protein [K12511]
- CFH99_01930: type II secretion system protein [K12511]
- CFH99_07280: pilus assembly protein TadB [K12511]
- CFH99_10420: secretion system protein TadC [K12511]
- CFH99_17015: hypothetical protein [K27080]
- CFH99_17025: hypothetical protein [K27080]
- CFH99_17125: [protein-PII] uridylyltransferase [K00990; EC 2.7.7.59]
- CFH99_17130: P-II family nitrogen regulator [K04751]
- CFH99_17140: P-II family nitrogen regulator [K04751]
- CFH99_04460: glutamine synthetase [K01915; EC 6.3.1.2]
- CFH99_04625: glutamine synthetase [K01915; EC 6.3.1.2]
- CFH99_04885: glutamine synthetase [K01915; EC 6.3.1.2]
- CFH99_14610: glutamine synthetase type III [K01915; EC 6.3.1.2]
- glnA (CFH99_14615): type I glutamate--ammonia ligase [K01915; EC 6.3.1.2]
- CFH99_15385: glutamine synthetase [K01915; EC 6.3.1.2]
- CFH99_22490: glutamine synthetase [K01915; EC 6.3.1.2]
- CFH99_23065: glutamine synthetase [K01915; EC 6.3.1.2]
- CFH99_23105: glutamine synthetase [K01915; EC 6.3.1.2]
- CFH99_01075: acetyl-CoA acetyltransferase [K00626; EC 2.3.1.9]
- CFH99_04325: acetyl-CoA acetyltransferase [K00626; EC 2.3.1.9]
- CFH99_08100: acetyl-CoA acetyltransferase [K00626; EC 2.3.1.9]
- CFH99_10055: acetyl-CoA acetyltransferase [K00626; EC 2.3.1.9]
- CFH99_11450: acetyl-CoA acetyltransferase [K00626; EC 2.3.1.9]
- CFH99_13350: acetyl-CoA acetyltransferase [K00626; EC 2.3.1.9]
- CFH99_14260: C4-dicarboxylate transporter DctA [K11103]
- CFH99_05340: chemotaxis protein CheR [K00575; EC 2.1.1.80]
- CFH99_05415: hypothetical protein [K03406]
- CFH99_05410: chemotaxis protein CheW [K03408]
- CFH99_05405: histidine kinase [K03407; EC 2.7.13.3]
- CFH99_05325: response regulator [K03413]
- CFH99_05335: response regulator [K03413]
- CFH99_05345: chemotaxis response regulator protein-glutamate methylesterase [K03412; EC 3.1.1.61, 3.5.1.44]
- CFH99_02750: Crp/Fnr family transcriptional regulator [K10914]
- glsA (CFH99_23085): glutaminase A [K01425; EC 3.5.1.2]
- CFH99_04775: PKD domain-containing protein [K08738]
- CFH99_15250: cytochrome ubiquinol oxidase subunit I [K00425; EC 7.1.1.7]
- CFH99_19405: cytochrome ubiquinol oxidase subunit I [K00425; EC 7.1.1.7]
- cydB (CFH99_15255): cytochrome d ubiquinol oxidase subunit II [K00426; EC 7.1.1.7]
- CFH99_19400: cytochrome D ubiquinol oxidase subunit II [K00426; EC 7.1.1.7]
- CFH99_21780: protein-tyrosine-phosphatase [K25307; EC 3.1.3.48]
- CFH99_00925: UDP-N-acetylglucosamine 2-epimerase (non-hydrolyzing) [K01791; EC 5.1.3.14]
- CFH99_09080: hypothetical protein [K01179; EC 3.2.1.4]
